# Phytohormone action > salicylic acid > perception and signal transduction > receptor protein (NPR3/4)

Organism: Oryza sativa ssp. japonica
Source: MapMan bin assignment (PLAZA 5.0)

Genes assigned to this bin (2):
- LOC4333666 (BTB/POZ domain and ankyrin repeat-containing protein NPR3-like)
- LOC4325503 (BTB/POZ domain and ankyrin repeat-containing protein NPR2-like)

Identifier: 11.8.2.1
Parent bin: Phytohormone action > salicylic acid > perception and signal transduction
